Organism: Paractinoplanes abujensis. Proteins placed by automatic annotation (unreviewed entries).

Sub-pathway: D-xylulose 5-phosphate from L-arabinose (bacterial route)
Step 1 of 3: L-arabinose isomerase (EC 5.3.1.4). Genes: araA (BKA14_001645, A0A7W7CMW8)
  beta-L-arabinopyranose = L-ribulose [RHEA:14821]
Step 2 of 3: ribulokinase (EC 2.7.1.16). Genes: araB (BKA14_001643, A0A7W7G0S8)
  D-ribulose + ATP = D-ribulose 5-phosphate + ADP + H(+) [RHEA:17601]
  L-ribulose + ATP = L-ribulose 5-phosphate + ADP + H(+) [RHEA:22072]

Pathway: L-arabinose degradation via L-ribulose (carbohydrate degradation) in Paractinoplanes abujensis.
